# Galactose metabolism - Propionibacterium australiense
KEGG pathway paus00052
Organism: Propionibacterium australiense (Prokaryotes > Bacteria > Actinomycetota > Propionibacterium)
Projected from a reference pathway through KEGG orthologs, so not all of it need apply to this organism.
Class: Metabolism > Carbohydrate metabolism

[UDP-Galf biosynthesis, UDP-Glc => UDP-Galf (module M01004, complete in this genome)]
1. UDP-glucose <=> UDP-alpha-D-galactose (R00291, EC 5.1.3.2). Catalysed by UDP-glucose 4-epimerase: galE_1 (NCTC13651_00111), galE_2 (NCTC13651_02611).
2. UDP-alpha-D-galactose <=> UDP-alpha-D-galactofuranose (R00505, EC 5.4.99.9). Catalysed by UDP-galactopyranose mutase: rfbD_1 (NCTC13651_00097).

[Galactose degradation, Leloir pathway, galactose => alpha-D-glucose-1P (module M00632, partly present)]
1. D-Galactose <=> alpha-D-Galactose (R10619, EC 5.1.3.3). Catalysed by aldose 1-epimerase: galM (NCTC13651_00477).
2. alpha-D-Galactose => alpha-D-Galactose 1-phosphate. ATP + alpha-D-Galactose <=> ADP + alpha-D-Galactose 1-phosphate (R01092, EC 2.7.1.6). Catalysed by galactokinase: galK_1 (NCTC13651_00338), galK_2 (NCTC13651_00479).
3. alpha-D-Galactose 1-phosphate + UDP-glucose <=> UDP-alpha-D-galactose + D-Glucose 1-phosphate. Reaction R00955. No gene is listed for this step.
4. UDP-alpha-D-galactose <=> UDP-glucose. Reaction R00291 (galE_1, galE_2), as in step 1 of module M01004.

[Further reactions]
  D-Tagatose 6-phosphate <=> D-Tagatose 1,6-bisphosphate. D-Tagatose 6-phosphate + ATP <=> D-Tagatose 1,6-bisphosphate + ADP (R03236, EC 2.7.1.11). Catalysed by 6-phosphofructokinase 1: pfkA_1 (NCTC13651_00162); 6-phosphofructokinase 2: lacC_1 (NCTC13651_02528); ATP-dependent phosphofructokinase / diphosphate-dependent phosphofructokinase: pfkA_2 (NCTC13651_01558).
  D-Tagatose 6-phosphate <=> D-Tagatose 1,6-bisphosphate. CTP + D-Tagatose 6-phosphate <=> CDP + D-Tagatose 1,6-bisphosphate (R03237, EC 2.7.1.11). Catalysed by 6-phosphofructokinase 1: pfkA_1; 6-phosphofructokinase 2: lacC_1.
  D-Tagatose 6-phosphate <=> D-Tagatose 1,6-bisphosphate. UTP + D-Tagatose 6-phosphate <=> UDP + D-Tagatose 1,6-bisphosphate (R03238, EC 2.7.1.11). Catalysed by 6-phosphofructokinase 1: pfkA_1; 6-phosphofructokinase 2: lacC_1.
  D-Tagatose 6-phosphate <=> D-Tagatose 1,6-bisphosphate. ITP + D-Tagatose 6-phosphate <=> IDP + D-Tagatose 1,6-bisphosphate (R03239, EC 2.7.1.11). Catalysed by 6-phosphofructokinase 1: pfkA_1; 6-phosphofructokinase 2: lacC_1.
  Galactitol => Galactitol 1-phosphate. Galactitol + Protein N(pi)-phospho-L-histidine <=> Galactitol 1-phosphate + Protein histidine (R05570, EC 2.7.1.200). Catalysed by galactitol PTS system EIIA component: fryA_1 (NCTC13651_02355), fryA_2 (NCTC13651_02626); galactitol PTS system EIIB component: gatB_2 (NCTC13651_02353), gatB_3 (NCTC13651_02625); galactitol PTS system EIIC component: gatC_2 (NCTC13651_02354), gatC_3 (NCTC13651_02624).
  Lactose => alpha-D-Glucose + D-Galactose. Lactose + H2O <=> alpha-D-Glucose + D-Galactose (R01678, EC 3.2.1.23). Catalysed by beta-galactosidase: ebgA (NCTC13651_00068).
  Galactan => D-Galactose. Galactan + H2O <=> D-Galactose + Galactan (R01105, EC 3.2.1.23). Catalysed by beta-galactosidase: ebgA; beta-galactosidase: bga (NCTC13651_00050).
  Sucrose => D-Glucose + D-Fructose. Sucrose + H2O <=> D-Fructose + D-Glucose (R00801, EC 3.2.1.20, 3.2.1.26). Catalysed by alpha-glucosidase: yicI_1 (NCTC13651_02606); beta-fructofuranosidase: bfrA (NCTC13651_00172).
  Raffinose => Melibiose. Raffinose + H2O <=> Melibiose + D-Fructose (R02410, EC 3.2.1.26). Catalysed by beta-fructofuranosidase: bfrA.
  Stachyose => D-Gal alpha 1->6D-Gal alpha 1->6D-Glucose. Stachyose + H2O <=> D-Gal alpha 1->6D-Gal alpha 1->6D-Glucose + D-Fructose (R03635, EC 3.2.1.26). Catalysed by beta-fructofuranosidase: bfrA.
  D-Glucose 1-phosphate <=> alpha-D-Glucose 6-phosphate (R00959, EC 5.4.2.2). Catalysed by phosphoglucomutase: pgm (NCTC13651_01204).

[Modules complete in this genome]
  UDP-Galf biosynthesis, UDP-Glc => UDP-Galf (M01004)
